Clusters of the STRING functional association network
Organism: Aegilops tauschii
Each line gives the genes, then the name.

A0A452YR29 (Uncharacterized protein); A0A452ZZR2 (Auxin efflux carrier component); A0A453B294 (GRAM domain-containing protein); A0A453B4Z7 (COBRA-like protein); A0A453C087 (Uncharacterized protein); A0A453DF23 (Uncharacterized protein); A0A453DUK6 (Uncharacterized protein); A0A453E385 (Uncharacterized protein); A0A453G1L6 (Uncharacterized protein); A0A453HW80 (PMR5N domain-containing protein); A0A453JBG8 (Uncharacterized protein); A0A453JNE5 (Uncharacterized protein); A0A453L0L9 (GRAM domain-containing protein); A0A453L4W5 (Uncharacterized protein); A0A453LV37 (BHLH domain-containing protein); A0A453M632 (Uncharacterized protein); A0A453NDX0 (Uncharacterized protein); A0A453P2F3 (Uncharacterized protein); A0A453PIM8 (Uncharacterized protein); A0A453QEC3 (Uncharacterized protein); A0A453R6R3 (Auxin efflux carrier component); A0A453STL8 (Uncharacterized protein); A0A453TA42 (Uncharacterized protein) -> Mostly uncharacterized, incl. Microtubule-associated protein 70, and RING/Ubox like zinc-binding domain
A0A452ZZR2 (Auxin efflux carrier component); A0A453B4Z7 (COBRA-like protein); A0A453DF23 (Uncharacterized protein); A0A453DUK6 (Uncharacterized protein); A0A453G1L6 (Uncharacterized protein); A0A453JBG8 (Uncharacterized protein); A0A453JNE5 (Uncharacterized protein); A0A453M632 (Uncharacterized protein); A0A453NDX0 (Uncharacterized protein); A0A453PIM8 (Uncharacterized protein); A0A453QEC3 (Uncharacterized protein); A0A453R6R3 (Auxin efflux carrier component); A0A453STL8 (Uncharacterized protein) -> Mixed, incl. Microtubule-associated protein 70, and Auxin efflux carrier, plant type
A0A452ZZR2 (Auxin efflux carrier component); A0A453B4Z7 (COBRA-like protein); A0A453DF23 (Uncharacterized protein); A0A453NDX0 (Uncharacterized protein); A0A453QEC3 (Uncharacterized protein) -> Mixed, incl. Microtubule-associated protein 70, and RING/Ubox like zinc-binding domain
A0A453DUK6 (Uncharacterized protein); A0A453G1L6 (Uncharacterized protein); A0A453PIM8 (Uncharacterized protein); A0A453R6R3 (Auxin efflux carrier component); A0A453STL8 (Uncharacterized protein) -> Mixed, incl. Microtubule-associated protein 70, and Protein PSK SIMULATOR
A0A452YR29 (Uncharacterized protein); A0A453B294 (GRAM domain-containing protein); A0A453C087 (Uncharacterized protein); A0A453E385 (Uncharacterized protein); A0A453HW80 (PMR5N domain-containing protein); A0A453L0L9 (GRAM domain-containing protein); A0A453L4W5 (Uncharacterized protein); A0A453LV37 (BHLH domain-containing protein); A0A453P2F3 (Uncharacterized protein); A0A453TA42 (Uncharacterized protein) -> Mixed, incl. Histone H3-K9 methylation, and Outer envelope pore protein 37-like
A0A452YR29 (Uncharacterized protein); A0A453B294 (GRAM domain-containing protein); A0A453HW80 (PMR5N domain-containing protein); A0A453L4W5 (Uncharacterized protein); A0A453LV37 (BHLH domain-containing protein) -> Mixed, incl. RING/Ubox like zinc-binding domain, and Histone H3-K9 methylation
A0A453C087 (Uncharacterized protein); A0A453E385 (Uncharacterized protein); A0A453L0L9 (GRAM domain-containing protein); A0A453P2F3 (Uncharacterized protein); A0A453TA42 (Uncharacterized protein) -> Mixed, incl. Outer envelope pore protein 37-like, and Protein PSK SIMULATOR
A0A452Z6L2 (Uncharacterized protein); A0A453DGI1 (Clathrin light chain); A0A453IYY8 (GRAM domain-containing protein); A0A453SID3 (Uncharacterized protein); A0A453T2D5 (Auxin efflux carrier component); A0A453TDZ9 (Clathrin light chain) -> Mixed, incl. Clathrin light chain, and Protein PSK SIMULATOR
A0A452YCB4 (Exostosin domain-containing protein); A0A452ZQF6 (NAC domain-containing protein); A0A453B507 (Uncharacterized protein); A0A453CJP0 (COBRA-like protein); A0A453DFG2 (CASP-like protein); A0A453EXM2 (Uncharacterized protein); A0A453FRC8 (Uncharacterized protein); A0A453G7N8 (COBRA-like protein); A0A453HF82 (COBRA-like protein); A0A453HFP1 (Uncharacterized protein); A0A453HR06 (Auxin efflux carrier component); A0A453IKY7 (Uncharacterized protein); A0A453IZV5 (Exostosin domain-containing protein); A0A453JDW4 (Uncharacterized protein); A0A453LMH3 (CASP-like protein); A0A453LTD7 (COBRA-like protein); A0A453MXW7 (AT-hook motif nuclear-localized protein); A0A453NCD1 (CASP-like protein); A0A453P9R0 (Uncharacterized protein); A0A453PAX6 (BHLH domain-containing protein); A0A453PKC0 (Auxin efflux carrier component); A0A453PM21 (Phytocyanin domain-containing protein); A0A453Q0F2 (COBRA-like protein); A0A453R553 (TF-B3 domain-containing protein); A0A453RH89 (Uncharacterized protein); A0A453RTP8 (Uncharacterized protein); A0A453RZT5 (Uncharacterized protein) -> Mixed, incl. COBRA-like protein, and CASP-like protein 5
A0A452YCB4 (Exostosin domain-containing protein); A0A452ZQF6 (NAC domain-containing protein); A0A453B507 (Uncharacterized protein); A0A453DFG2 (CASP-like protein); A0A453EXM2 (Uncharacterized protein); A0A453FRC8 (Uncharacterized protein); A0A453G7N8 (COBRA-like protein); A0A453HF82 (COBRA-like protein); A0A453HFP1 (Uncharacterized protein); A0A453HR06 (Auxin efflux carrier component); A0A453IKY7 (Uncharacterized protein); A0A453IZV5 (Exostosin domain-containing protein); A0A453JDW4 (Uncharacterized protein); A0A453LMH3 (CASP-like protein); A0A453LTD7 (COBRA-like protein); A0A453P9R0 (Uncharacterized protein); A0A453PAX6 (BHLH domain-containing protein); A0A453PKC0 (Auxin efflux carrier component); A0A453PM21 (Phytocyanin domain-containing protein); A0A453Q0F2 (COBRA-like protein); A0A453RTP8 (Uncharacterized protein); A0A453RZT5 (Uncharacterized protein) -> Mixed, incl. COBRA-like protein, and Auxin efflux carrier, plant type
A0A452YCB4 (Exostosin domain-containing protein); A0A453B507 (Uncharacterized protein); A0A453DFG2 (CASP-like protein); A0A453EXM2 (Uncharacterized protein); A0A453FRC8 (Uncharacterized protein); A0A453HF82 (COBRA-like protein); A0A453HFP1 (Uncharacterized protein); A0A453HR06 (Auxin efflux carrier component); A0A453JDW4 (Uncharacterized protein); A0A453LTD7 (COBRA-like protein); A0A453P9R0 (Uncharacterized protein); A0A453PKC0 (Auxin efflux carrier component); A0A453PM21 (Phytocyanin domain-containing protein); A0A453Q0F2 (COBRA-like protein); A0A453RTP8 (Uncharacterized protein); A0A453RZT5 (Uncharacterized protein) -> Mixed, incl. COBRA-like protein, and Auxin efflux carrier, plant type
A0A453B507 (Uncharacterized protein); A0A453EXM2 (Uncharacterized protein); A0A453FRC8 (Uncharacterized protein); A0A453PKC0 (Auxin efflux carrier component); A0A453PM21 (Phytocyanin domain-containing protein); A0A453RTP8 (Uncharacterized protein) -> Mixed, incl. Negative regulation of cellulose biosynthetic process, and Adventitious root development
A0A453DFG2 (CASP-like protein); A0A453HFP1 (Uncharacterized protein); A0A453HR06 (Auxin efflux carrier component); A0A453LTD7 (COBRA-like protein); A0A453P9R0 (Uncharacterized protein); A0A453Q0F2 (COBRA-like protein) -> Mixed, incl. Ankyrin repeat protein SKIP35, and COBRA-like protein
A0A453CXE8 (Exostosin domain-containing protein); A0A453HER9 (LOB domain-containing protein); A0A453HPF9 (Uncharacterized protein); A0A453LRQ2 (NPH3 domain-containing protein); A0A453M9V4 (PMR5N domain-containing protein) -> Mixed, incl. Chloroplast accumulation movement, and NPH3 domain
A0A452XGY1 (BURP domain-containing protein); A0A452XMA1 (GRAS domain-containing protein); A0A452XPP2 (PPC domain-containing protein); A0A452YGJ6 (Uncharacterized protein); A0A452YIW9 (Uncharacterized protein); A0A452YMK9 (Uncharacterized protein); A0A452ZQM8 (Polysacc_synt_4 domain-containing protein); A0A453C2E7 (Methyltransf_11 domain-containing protein); A0A453CRJ1 (Uncharacterized protein); A0A453CZ88 (Ubiquitin-like domain-containing protein); A0A453D5P0 (Polysacc_synt_4 domain-containing protein); A0A453DMI0 (NAC domain-containing protein); A0A453DXV1 (GRAS domain-containing protein); A0A453E2S9 (LOB domain-containing protein); A0A453E8D7 (Uncharacterized protein); A0A453E9H0 (Peptidase A1 domain-containing protein); A0A453F4P3 (Polysacc_synt_4 domain-containing protein); A0A453FRM3 (Uncharacterized protein); A0A453G5A8 (Uncharacterized protein); A0A453GS91 (DUF632 domain-containing protein); A0A453H042 (Uncharacterized protein); A0A453HIS7 (C2 domain-containing protein); A0A453J8E5 (LOB domain-containing protein); A0A453JDM6 (Uncharacterized protein); A0A453JRB9 (Uncharacterized protein); A0A453K9R9 (Uncharacterized protein); A0A453KCW3 (NAC domain-containing protein); A0A453KQR1 (BHLH domain-containing protein); A0A453KYD2 (Uncharacterized protein); A0A453L8M2 (Uncharacterized protein); A0A453L8P4 (Uncharacterized protein); A0A453M613 (Uncharacterized protein); A0A453MC78 (Polysacc_synt_4 domain-containing protein); A0A453N2Q7 (Uncharacterized protein); A0A453P3V0 (Uncharacterized protein); A0A453PK57 (NAC domain-containing protein); A0A453PM60 (BHLH domain-containing protein); A0A453QCS1 (Lectin_legB domain-containing protein); A0A453RRL6 (Uncharacterized protein); A0A453S1B7 (Methyltransf_11 domain-containing protein); A0A453S2F2 (NAC domain-containing protein); A0A453SCN7 (Uncharacterized protein); A0A453SJV1 (PPC domain-containing protein); A0A453ST16 (RING-type domain-containing protein); A0A453SVQ8 (Uncharacterized protein); A0A453SXZ7 (Uncharacterized protein); A0A453SYF9 (Uncharacterized protein); A0A453SYH5 (Uncharacterized protein); A0A453SYI8 (Uncharacterized protein); A0A453TD15 (MADS-box domain-containing protein) -> Mixed, incl. Polysaccharide biosynthesis, and Small auxin-up RNA
A0A452XGY1 (BURP domain-containing protein); A0A452XMA1 (GRAS domain-containing protein); A0A452YGJ6 (Uncharacterized protein); A0A452YMK9 (Uncharacterized protein); A0A453C2E7 (Methyltransf_11 domain-containing protein); A0A453CRJ1 (Uncharacterized protein); A0A453CZ88 (Ubiquitin-like domain-containing protein); A0A453D5P0 (Polysacc_synt_4 domain-containing protein); A0A453DMI0 (NAC domain-containing protein); A0A453DXV1 (GRAS domain-containing protein); A0A453E9H0 (Peptidase A1 domain-containing protein); A0A453F4P3 (Polysacc_synt_4 domain-containing protein); A0A453G5A8 (Uncharacterized protein); A0A453GS91 (DUF632 domain-containing protein); A0A453H042 (Uncharacterized protein); A0A453HIS7 (C2 domain-containing protein); A0A453K9R9 (Uncharacterized protein); A0A453KCW3 (NAC domain-containing protein); A0A453KQR1 (BHLH domain-containing protein); A0A453KYD2 (Uncharacterized protein); A0A453L8M2 (Uncharacterized protein); A0A453L8P4 (Uncharacterized protein); A0A453M613 (Uncharacterized protein); A0A453MC78 (Polysacc_synt_4 domain-containing protein); A0A453N2Q7 (Uncharacterized protein); A0A453P3V0 (Uncharacterized protein); A0A453PK57 (NAC domain-containing protein); A0A453PM60 (BHLH domain-containing protein); A0A453QCS1 (Lectin_legB domain-containing protein); A0A453RRL6 (Uncharacterized protein); A0A453S1B7 (Methyltransf_11 domain-containing protein); A0A453SCN7 (Uncharacterized protein); A0A453SJV1 (PPC domain-containing protein); A0A453ST16 (RING-type domain-containing protein); A0A453SVQ8 (Uncharacterized protein); A0A453SXZ7 (Uncharacterized protein); A0A453SYF9 (Uncharacterized protein); A0A453SYH5 (Uncharacterized protein); A0A453SYI8 (Uncharacterized protein) -> Mixed, incl. Small auxin-up RNA, and Polysaccharide biosynthesis
A0A452XGY1 (BURP domain-containing protein); A0A452XMA1 (GRAS domain-containing protein); A0A452YGJ6 (Uncharacterized protein); A0A452YMK9 (Uncharacterized protein); A0A453CRJ1 (Uncharacterized protein); A0A453D5P0 (Polysacc_synt_4 domain-containing protein); A0A453DMI0 (NAC domain-containing protein); A0A453DXV1 (GRAS domain-containing protein); A0A453G5A8 (Uncharacterized protein); A0A453GS91 (DUF632 domain-containing protein); A0A453H042 (Uncharacterized protein); A0A453K9R9 (Uncharacterized protein); A0A453KCW3 (NAC domain-containing protein); A0A453KQR1 (BHLH domain-containing protein); A0A453KYD2 (Uncharacterized protein); A0A453L8M2 (Uncharacterized protein); A0A453L8P4 (Uncharacterized protein); A0A453M613 (Uncharacterized protein); A0A453N2Q7 (Uncharacterized protein); A0A453P3V0 (Uncharacterized protein); A0A453PK57 (NAC domain-containing protein); A0A453PM60 (BHLH domain-containing protein); A0A453RRL6 (Uncharacterized protein); A0A453S1B7 (Methyltransf_11 domain-containing protein); A0A453SCN7 (Uncharacterized protein); A0A453SJV1 (PPC domain-containing protein); A0A453ST16 (RING-type domain-containing protein); A0A453SXZ7 (Uncharacterized protein); A0A453SYF9 (Uncharacterized protein); A0A453SYH5 (Uncharacterized protein); A0A453SYI8 (Uncharacterized protein) -> Mixed, incl. Small auxin-up RNA, and Protein of unknown function DUF868, plant
A0A452XMA1 (GRAS domain-containing protein); A0A452YGJ6 (Uncharacterized protein); A0A452YMK9 (Uncharacterized protein); A0A453CRJ1 (Uncharacterized protein); A0A453D5P0 (Polysacc_synt_4 domain-containing protein); A0A453DXV1 (GRAS domain-containing protein); A0A453L8M2 (Uncharacterized protein); A0A453L8P4 (Uncharacterized protein); A0A453M613 (Uncharacterized protein); A0A453N2Q7 (Uncharacterized protein); A0A453P3V0 (Uncharacterized protein); A0A453PK57 (NAC domain-containing protein); A0A453PM60 (BHLH domain-containing protein); A0A453RRL6 (Uncharacterized protein); A0A453SCN7 (Uncharacterized protein); A0A453SXZ7 (Uncharacterized protein); A0A453SYF9 (Uncharacterized protein); A0A453SYH5 (Uncharacterized protein) -> Mixed, incl. Small auxin-up RNA, and Protein of unknown function DUF868, plant
A0A452YGJ6 (Uncharacterized protein); A0A452YMK9 (Uncharacterized protein); A0A453D5P0 (Polysacc_synt_4 domain-containing protein); A0A453L8P4 (Uncharacterized protein); A0A453M613 (Uncharacterized protein); A0A453N2Q7 (Uncharacterized protein); A0A453P3V0 (Uncharacterized protein); A0A453PK57 (NAC domain-containing protein); A0A453PM60 (BHLH domain-containing protein); A0A453RRL6 (Uncharacterized protein); A0A453SYF9 (Uncharacterized protein) -> Mostly uncharacterized, incl. Protein of unknown function DUF868, plant, and Domain of unknown function DUF668
A0A452YGJ6 (Uncharacterized protein); A0A452YMK9 (Uncharacterized protein); A0A453N2Q7 (Uncharacterized protein); A0A453P3V0 (Uncharacterized protein); A0A453RRL6 (Uncharacterized protein); A0A453SYF9 (Uncharacterized protein) -> Mixed, incl. Protein of unknown function DUF868, plant, and Senescence regulator
A0A452ZKG9 (Uncharacterized protein); A0A453C2F3 (SHSP domain-containing protein); A0A453E2M3 (Uncharacterized protein); A0A453E693 (AAA domain-containing protein); A0A453E7L0 (SHSP domain-containing protein); A0A453E7L3 (SHSP domain-containing protein); A0A453E7N9 (SHSP domain-containing protein); A0A453E814 (SHSP domain-containing protein); A0A453FEH5 (Uncharacterized protein); A0A453H933 (Uncharacterized protein); A0A453HUK9 (SHSP domain-containing protein); A0A453JSW9 (Uncharacterized protein); A0A453KT33 (SHSP domain-containing protein); A0A453NQN9 (SHSP domain-containing protein); A0A453P842 (AAA domain-containing protein); A0A453PMA3 (SHSP domain-containing protein); A0A453Q1Z9 (Uncharacterized protein); A0A453QH73 (Uncharacterized protein); A0A453R4T9 (SHSP domain-containing protein); A0A453R4W1 (SHSP domain-containing protein); A0A453SVY2 (Uncharacterized protein) -> ClpA/ClpB, AAA lid domain, and Hsp20/alpha crystallin family
A0A452ZKG9 (Uncharacterized protein); A0A453C2F3 (SHSP domain-containing protein); A0A453E2M3 (Uncharacterized protein); A0A453E693 (AAA domain-containing protein); A0A453E7L0 (SHSP domain-containing protein); A0A453E7L3 (SHSP domain-containing protein); A0A453E7N9 (SHSP domain-containing protein); A0A453H933 (Uncharacterized protein); A0A453KT33 (SHSP domain-containing protein); A0A453NQN9 (SHSP domain-containing protein); A0A453P842 (AAA domain-containing protein); A0A453PMA3 (SHSP domain-containing protein); A0A453Q1Z9 (Uncharacterized protein); A0A453R4T9 (SHSP domain-containing protein); A0A453SVY2 (Uncharacterized protein) -> Hsp20/alpha crystallin family, and ClpA/ClpB, AAA lid domain
A0A452XGY1 (BURP domain-containing protein); A0A453DMI0 (NAC domain-containing protein); A0A453GS91 (DUF632 domain-containing protein); A0A453H042 (Uncharacterized protein); A0A453KQR1 (BHLH domain-containing protein); A0A453KYD2 (Uncharacterized protein) -> Mixed, incl. Protein XRI1, and Transcription factor IND-like
A0A453C2F3 (SHSP domain-containing protein); A0A453E693 (AAA domain-containing protein); A0A453E7L3 (SHSP domain-containing protein); A0A453H933 (Uncharacterized protein); A0A453KT33 (SHSP domain-containing protein); A0A453NQN9 (SHSP domain-containing protein); A0A453P842 (AAA domain-containing protein); A0A453PMA3 (SHSP domain-containing protein); A0A453R4T9 (SHSP domain-containing protein); A0A453SVY2 (Uncharacterized protein) -> Mixed, incl. Heat shock protein HSP14.7/HSP23.5/HSP23.6-like, and Heat shock protein 21-like
A0A453C2E7 (Methyltransf_11 domain-containing protein); A0A453CZ88 (Ubiquitin-like domain-containing protein); A0A453HIS7 (C2 domain-containing protein); A0A453MC78 (Polysacc_synt_4 domain-containing protein); A0A453SVQ8 (Uncharacterized protein) -> Mixed, incl. Protein CELLULOSE SYNTHASE INTERACTIVE 1/2/3, and Molecular chaperone regulator BAG
A0A453E7L3 (SHSP domain-containing protein); A0A453H933 (Uncharacterized protein); A0A453KT33 (SHSP domain-containing protein); A0A453P842 (AAA domain-containing protein); A0A453PMA3 (SHSP domain-containing protein) -> Mixed, incl. AAA domain (Cdc48 subfamily), and Heat shock protein HSP14.7/HSP23.5/HSP23.6-like
A0A452XPP2 (PPC domain-containing protein); A0A452YIW9 (Uncharacterized protein); A0A453E2S9 (LOB domain-containing protein); A0A453E8D7 (Uncharacterized protein); A0A453FRM3 (Uncharacterized protein); A0A453J8E5 (LOB domain-containing protein); A0A453JDM6 (Uncharacterized protein); A0A453JRB9 (Uncharacterized protein); A0A453S2F2 (NAC domain-containing protein); A0A453TD15 (MADS-box domain-containing protein) -> Mixed, incl. Kazal type serine protease inhibitors, and Regulation of cellular response to hypoxia
A0A453FRM3 (Uncharacterized protein); A0A453J8E5 (LOB domain-containing protein); A0A453JDM6 (Uncharacterized protein); A0A453JRB9 (Uncharacterized protein); A0A453S2F2 (NAC domain-containing protein) -> Mixed, incl. Kazal type serine protease inhibitors, and Plant pleckstrin homology-like region
A0A453A6H5 (Uncharacterized protein); A0A453CB41 (Uncharacterized protein); A0A453CYK5 (Uncharacterized protein); A0A453CYL5 (Uncharacterized protein); A0A453ELR7 (CCHC-type domain-containing protein); A0A453GFU7 (Uncharacterized protein); A0A453IXC5 (Uncharacterized protein); A0A453J1V6 (NAC domain-containing protein); A0A453MN12 (LEA_2 domain-containing protein); A0A453NI86 (BHLH domain-containing protein); A0A453PAH5 (Methyltransf_11 domain-containing protein); A0A453QCS5 (Lectin_legB domain-containing protein); A0A453RKZ1 (DUF632 domain-containing protein); A0A453S1X7 (NAC domain-containing protein); A0A453ST18 (RING-type domain-containing protein); A0A453SVW4 (Bulb-type lectin domain-containing protein); A0A453TCX1 (Uncharacterized protein) -> Mostly uncharacterized, incl. E3 ubiquitin-protein ligase BOI-like, and Plant pleckstrin homology-like region
A0A453CB41 (Uncharacterized protein); A0A453CYK5 (Uncharacterized protein); A0A453CYL5 (Uncharacterized protein); A0A453ELR7 (CCHC-type domain-containing protein); A0A453GFU7 (Uncharacterized protein); A0A453MN12 (LEA_2 domain-containing protein); A0A453NI86 (BHLH domain-containing protein); A0A453PAH5 (Methyltransf_11 domain-containing protein); A0A453RKZ1 (DUF632 domain-containing protein); A0A453S1X7 (NAC domain-containing protein); A0A453SVW4 (Bulb-type lectin domain-containing protein); A0A453TCX1 (Uncharacterized protein) -> Mostly uncharacterized, incl. Plant pleckstrin homology-like region, and Transcription factor IBH1-like
A0A453CB41 (Uncharacterized protein); A0A453CYK5 (Uncharacterized protein); A0A453MN12 (LEA_2 domain-containing protein); A0A453RKZ1 (DUF632 domain-containing protein); A0A453SVW4 (Bulb-type lectin domain-containing protein); A0A453TCX1 (Uncharacterized protein) -> Mixed, incl. Plant pleckstrin homology-like region, and Domain of unknown function DUF632
A0A453CYL5 (Uncharacterized protein); A0A453ELR7 (CCHC-type domain-containing protein); A0A453GFU7 (Uncharacterized protein); A0A453NI86 (BHLH domain-containing protein); A0A453PAH5 (Methyltransf_11 domain-containing protein); A0A453S1X7 (NAC domain-containing protein) -> Mixed, incl. Transcription factor IBH1-like, and E3 ubiquitin-protein ligase BOI-like
A0A452Z2A6 (Uncharacterized protein); A0A453ALW8 (GRAS domain-containing protein); A0A453DN25 (BHLH domain-containing protein); A0A453FA41 (Uncharacterized protein); A0A453KJ79 (Uncharacterized protein); A0A453L8T0 (Uncharacterized protein); A0A453LS31 (Uncharacterized protein) -> Mixed, incl. AWPM-19-like, and Arbuscular mycorrhizal association
A0A452YYS2 (C2 domain-containing protein); A0A452Z709 (Uncharacterized protein); A0A453AEB0 (Uncharacterized protein); A0A453AEB1 (Uncharacterized protein); A0A453CWP6 (HTH myb-type domain-containing protein); A0A453ED29 (Phytocyanin domain-containing protein); A0A453GAY5 (Malectin domain-containing protein); A0A453GQQ8 (Bulb-type lectin domain-containing protein); A0A453NAM4 (C2 domain-containing protein); A0A453PJF6 (Uncharacterized protein); A0A453PTW6 (LRRNT_2 domain-containing protein); A0A453Q1U0 (Uncharacterized protein); A0A453Q1W8 (Uncharacterized protein); A0A453Q215 (Uncharacterized protein); A0A453Q8X6 (Uncharacterized protein); A0A453T2G7 (Uncharacterized protein); A0A453T748 (C2 domain-containing protein) -> Mixed, incl. Protein DMP, and SRC2/BAP, C2 domain
A0A453AEB0 (Uncharacterized protein); A0A453NAM4 (C2 domain-containing protein); A0A453PJF6 (Uncharacterized protein); A0A453Q1U0 (Uncharacterized protein); A0A453Q1W8 (Uncharacterized protein); A0A453T748 (C2 domain-containing protein) -> SRC2/BAP, C2 domain, and Protein DMP
A0A453C2F3 (SHSP domain-containing protein); A0A453E693 (AAA domain-containing protein); A0A453NQN9 (SHSP domain-containing protein); A0A453R4T9 (SHSP domain-containing protein); A0A453SVY2 (Uncharacterized protein) -> Mixed, incl. Heat shock protein HSP14.7/HSP23.5/HSP23.6-like, and Heat shock protein 21-like
A0A452YYS2 (C2 domain-containing protein); A0A452Z709 (Uncharacterized protein); A0A453CWP6 (HTH myb-type domain-containing protein); A0A453ED29 (Phytocyanin domain-containing protein); A0A453PTW6 (LRRNT_2 domain-containing protein); A0A453Q215 (Uncharacterized protein); A0A453Q8X6 (Uncharacterized protein) -> Mixed, incl. Early nodulin-like protein domain, and Protein DMP
A0A452XBF3 (Uncharacterized protein); A0A452YP58 (OVATE domain-containing protein); A0A452YW38 (Uncharacterized protein); A0A452YWC9 (Uncharacterized protein); A0A452ZCM4 (RING-type E3 ubiquitin transferase); A0A452ZGG0 (Uncharacterized protein); A0A452ZXN2 (KIX_2 domain-containing protein); A0A453AN51 (PH domain-containing protein); A0A453AZQ3 (Uncharacterized protein); A0A453B4N1 (BAH domain-containing protein); A0A453B8X2 (Uncharacterized protein); A0A453BAX3 (Uncharacterized protein); A0A453BBH7 (BHLH domain-containing protein); A0A453BJX5 (Uncharacterized protein); A0A453BPM7 (Phytocyanin domain-containing protein); A0A453BY80 (Uncharacterized protein); A0A453CU24 (Uncharacterized protein); A0A453CVT0 (BHLH domain-containing protein); A0A453D874 (Polysacc_synt_4 domain-containing protein); A0A453EC95 (Uncharacterized protein); A0A453EHN7 (OVATE domain-containing protein); A0A453EY99 (LEA_2 domain-containing protein); A0A453FU63 (RING-type E3 ubiquitin transferase); A0A453FZB8 (Hemerythrin domain-containing protein); A0A453FZN6 (OVATE domain-containing protein); A0A453HFL6 (Uncharacterized protein); A0A453HN54 (F-box domain-containing protein); A0A453I6R2 (Ricin B-type lectin domain-containing protein); A0A453IJE1 (Uncharacterized protein); A0A453IJJ0 (PHD_Oberon domain-containing protein); A0A453J5P9 (Malectin_like domain-containing protein); A0A453J5U0 (Uncharacterized protein); A0A453K903 (F-box domain-containing protein); A0A453K941 (OVATE domain-containing protein); A0A453KVQ8 (AB hydrolase-1 domain-containing protein); A0A453L0G2 (AT-hook motif nuclear-localized protein); A0A453L6P9 (Uncharacterized protein); A0A453M8Y0 (Uncharacterized protein); A0A453M9K1 (Uncharacterized protein); A0A453MBU0 (LEA_2 domain-containing protein); A0A453MK72 (KIX_2 domain-containing protein); A0A453MMC0 (Protein kinase domain-containing protein); A0A453MQJ3 (Uncharacterized protein); A0A453PA32 (OVATE domain-containing protein); A0A453QRE5 (BHLH domain-containing protein); A0A453QUZ0 (Uncharacterized protein); A0A453R0D6 (Uncharacterized protein); A0A453R5Q4 (Uncharacterized protein); A0A453SJ92 (Uncharacterized protein); A0A453TDJ2 (Uncharacterized protein) -> Mostly uncharacterized, incl. Cytokinin-induced F-Box protein AT3G44326-like, and Ovate protein family
